Pantothenate and CoA biosynthesis - Citricoccus muralis
KEGG pathway cmua00770
Organism: Citricoccus muralis (Prokaryotes > Bacteria > Actinomycetota > Citricoccus)
Projected from a reference pathway through KEGG orthologs, so not all of it need apply to this organism.
Class: Metabolism > Metabolism of cofactors and vitamins

Pantothenate biosynthesis, valine/L-aspartate => pantothenate (module M00119, complete in this genome):
1) L-Valine <=> 3-Methyl-2-oxobutanoic acid. L-Valine + 2-Oxoglutarate <=> 3-Methyl-2-oxobutanoic acid + L-Glutamate (R01214, EC 2.6.1.42). Catalysed by branched-chain amino acid aminotransferase: P8192_06410.
2) 3-Methyl-2-oxobutanoic acid => 2-Dehydropantoate. 5,10-Methylenetetrahydrofolate + 3-Methyl-2-oxobutanoic acid + H2O <=> Tetrahydrofolate + 2-Dehydropantoate (R01226, EC 2.1.2.11). Catalysed by 3-methyl-2-oxobutanoate hydroxymethyltransferase: panB (P8192_08690).
3) 2-Dehydropantoate <=> (R)-Pantoate. (R)-Pantoate + NADP+ <=> 2-Dehydropantoate + NADPH + H+ (R02472, EC 1.1.1.169). Catalysed by 2-dehydropantoate 2-reductase: P8192_12240, P8192_12690.
4) New starting compound: L-Aspartate => beta-Alanine. L-Aspartate <=> beta-Alanine + CO2 (R00489, EC 4.1.1.11). Catalysed by aspartate 1-decarboxylase: P8192_02285.
5) (R)-Pantoate + beta-Alanine => Pantothenate. ATP + (R)-Pantoate + beta-Alanine <=> AMP + Diphosphate + Pantothenate (R02473, EC 6.3.2.1). Catalysed by pantoate--beta-alanine ligase: panC (P8192_01190).

Coenzyme A biosynthesis, pantothenate => CoA (module M00120, complete in this genome):
1) Pantothenate => D-4'-Phosphopantothenate. ATP + Pantothenate <=> ADP + D-4'-Phosphopantothenate (R03018, EC 2.7.1.33). Catalysed by type I pantothenate kinase: coaA (P8192_10440).
2) D-4'-Phosphopantothenate => (R)-4'-Phosphopantothenoyl-L-cysteine. CTP + D-4'-Phosphopantothenate + L-Cysteine <=> CMP + Diphosphate + (R)-4'-Phosphopantothenoyl-L-cysteine (R04231, EC 6.3.2.5). Catalysed by phosphopantothenoylcysteine decarboxylase / phosphopantothenate---cysteine ligase: coaBC (P8192_08250).
3) (R)-4'-Phosphopantothenoyl-L-cysteine => Pantetheine 4'-phosphate. (R)-4'-Phosphopantothenoyl-L-cysteine <=> Pantetheine 4'-phosphate + CO2 (R03269, EC 4.1.1.36). Catalysed by phosphopantothenoylcysteine decarboxylase / phosphopantothenate---cysteine ligase: coaBC.
4) Pantetheine 4'-phosphate <=> Dephospho-CoA. ATP + Pantetheine 4'-phosphate <=> Diphosphate + Dephospho-CoA (R03035, EC 2.7.7.3). Catalysed by pantetheine-phosphate adenylyltransferase: coaD (P8192_06515).
5) Dephospho-CoA => CoA. ATP + Dephospho-CoA <=> ADP + CoA (R00130, EC 2.7.1.24). Catalysed by dephospho-CoA kinase: coaE (P8192_07520).

Further reactions:
- 3-Aminopropanal => beta-Alanine. 3-Aminopropanal + NAD+ + H2O <=> beta-Alanine + NADH + H+ (R00904, EC 1.2.1.3). Catalysed by aldehyde dehydrogenase (NAD+): P8192_00980, P8192_12665.
- CoA + Apo-[acyl-carrier protein] => Acyl-carrier protein + Adenosine 3',5'-bisphosphate. CoA + Apo-[acyl-carrier protein] <=> Adenosine 3',5'-bisphosphate + Acyl-carrier protein (R01625, EC 2.7.8.7). Catalysed by holo-[acyl-carrier protein] synthase: P8192_10420.
- Pyruvate => (S)-2-Acetolactate. (S)-2-Acetolactate + CO2 <=> 2 Pyruvate (R00226, EC 2.2.1.6). Catalysed by acetolactate synthase I/II/III large subunit: P8192_06380, P8192_13625; acetolactate synthase I/III small subunit: ilvN (P8192_06385).
- (S)-2-Acetolactate => (R)-2,3-Dihydroxy-3-methylbutanoate. (R)-2,3-Dihydroxy-3-methylbutanoate + NADP+ <=> (S)-2-Acetolactate + NADPH + H+ (R04439, EC 1.1.1.86). Catalysed by ketol-acid reductoisomerase: ilvC (P8192_06390).
- (R)-2,3-Dihydroxy-3-methylbutanoate => 3-Methyl-2-oxobutanoic acid. (R)-2,3-Dihydroxy-3-methylbutanoate <=> 3-Methyl-2-oxobutanoic acid + H2O (R04441, EC 4.2.1.9). Catalysed by dihydroxy-acid dehydratase: P8192_03085, ilvD (P8192_06375).
- Pantetheine => Pantetheine 4'-phosphate. ATP + Pantetheine <=> ADP + Pantetheine 4'-phosphate (R02971, EC 2.7.1.33). Catalysed by type I pantothenate kinase: coaA.
- N-((R)-Pantothenoyl)-L-cysteine => (R)-4'-Phosphopantothenoyl-L-cysteine. ATP + N-((R)-Pantothenoyl)-L-cysteine <=> ADP + (R)-4'-Phosphopantothenoyl-L-cysteine (R04391, EC 2.7.1.33). Catalysed by type I pantothenate kinase: coaA.

Modules complete in this genome:
- Valine/isoleucine biosynthesis, pyruvate => valine / 2-oxobutanoate => isoleucine (M00019)
- Pantothenate biosynthesis, valine/L-aspartate => pantothenate (M00119)
- Coenzyme A biosynthesis, pantothenate => CoA (M00120)
